A KEGG organism pathway
Organism: Candida tropicalis (Eukaryotes > Fungi > Ascomycetes > Pichiomycetes)
Projected from a reference pathway through KEGG orthologs, so not all of it need apply to this organism.

## Reaction sequence 1
(1) L-Glutamate => 4-Aminobutanoate. L-Glutamate <=> 4-Aminobutanoate + CO2 (R00261, EC 4.1.1.15). Catalysed by glutamate decarboxylase: CTRG_03472, CTRG_03478, CTRG_02202.
(2) 4-Aminobutanoate <=> Succinate semialdehyde. 4-Aminobutanoate + 2-Oxoglutarate <=> Succinate semialdehyde + L-Glutamate (R01648, EC 2.6.1.19). Catalysed by 4-aminobutyrate aminotransferase / (S)-3-amino-2-methylpropionate transaminase: CTRG_01206, CTRG_01571.
(3) Succinate semialdehyde => Succinate. Succinate semialdehyde + NAD+ + H2O <=> Succinate + NADH + H+ (R00713, EC 1.2.1.16). Catalysed by succinate-semialdehyde dehydrogenase / glutarate-semialdehyde dehydrogenase: CTRG_04587, CTRG_02332. Alternatively: Succinate semialdehyde + NADP+ + H2O <=> Succinate + NADPH + H+ (R00714, EC 1.2.1.16, 1.2.1.79). Catalysed by succinate-semialdehyde dehydrogenase / glutarate-semialdehyde dehydrogenase: CTRG_04587, CTRG_02332.

## Further reactions
* Acetyl-CoA <=> Acetoacetyl-CoA. 2 Acetyl-CoA <=> CoA + Acetoacetyl-CoA (R00238, EC 2.3.1.9). Catalysed by acetyl-CoA C-acetyltransferase: CTRG_01584.
* Acetoacetyl-CoA + Acetyl-CoA => (S)-3-Hydroxy-3-methylglutaryl-CoA. (S)-3-Hydroxy-3-methylglutaryl-CoA + CoA <=> Acetyl-CoA + H2O + Acetoacetyl-CoA (R01978, EC 2.3.3.10). Catalysed by hydroxymethylglutaryl-CoA synthase: CTRG_05936.
* Acetoacetate <=> Acetoacetyl-CoA. Succinyl-CoA + Acetoacetate <=> Succinate + Acetoacetyl-CoA (R00410, EC 2.8.3.5). Catalysed by 3-oxoacid CoA-transferase: CTRG_01733.
* Pyruvate => (S)-2-Acetolactate. (S)-2-Acetolactate + CO2 <=> 2 Pyruvate (R00226, EC 2.2.1.6). Catalysed by acetolactate synthase I/II/III large subunit: CTRG_02411; acetolactate synthase I/III small subunit: CTRG_00181.
* (R)-Acetoin <=> (R,R)-Butane-2,3-diol. (R,R)-Butane-2,3-diol + NAD+ <=> (R)-Acetoin + NADH + H+ (R02946, EC 1.1.1.4). Catalysed by (R,R)-butanediol dehydrogenase / meso-butanediol dehydrogenase / diacetyl reductase: CTRG_04478, CTRG_00569, CTRG_00580.
* Diacetyl => (R)-Acetoin. (R)-Acetoin + NAD+ <=> Diacetyl + NADH + H+ (R02855, EC 1.1.1.303). Catalysed by (R,R)-butanediol dehydrogenase / meso-butanediol dehydrogenase / diacetyl reductase: CTRG_04478, CTRG_00569, CTRG_00580.
* 2-Oxoglutarate => 2-Hydroxyglutarate. 2-Hydroxyglutarate + FAD <=> 2-Oxoglutarate + FADH2 (R03534, EC 1.1.99.2). Catalysed by 2-hydroxyglutarate dehydrogenase: CTRG_04212.
* meso-2,3-Butanediol <=> (S)-Acetoin. meso-2,3-Butanediol + NAD+ <=> (S)-Acetoin + NADH + H+ (R10504, EC 1.1.1.-). Catalysed by (R,R)-butanediol dehydrogenase / meso-butanediol dehydrogenase / diacetyl reductase: CTRG_04478, CTRG_00569, CTRG_00580.

Name of this pathway: Butanoate metabolism - Candida tropicalis
KEGG pathway ctp00650
Class: Metabolism > Carbohydrate metabolism

## Modules complete in this genome
* GABA (gamma-Aminobutyrate) shunt (M00027)
